Phagosome - Diaphorina citri (Asian citrus psyllid)
KEGG pathway dci04145
Organism: Diaphorina citri (Asian citrus psyllid) (Eukaryotes > Animals > Insects > other Insecta)
Derived from the reference map by orthology, which does not show that the pathway is active here.
Class: Cellular Processes > Transport and catabolism

Phagocytosis is the process of taking in relatively large particles by a cell, and is a central mechanism in the tissue remodeling, inflammation, and defense against infectious agents. A phagosome is formed when the specific receptors on the phagocyte surface recognize ligands on the particle surface. After formation, nascent phagosomes progressively acquire digestive characteristics. This maturation of phagosomes involves regulated interaction with the other membrane organelles, including recycling endosomes, late endosomes and lysosomes. The fusion of phagosomes and lysosomes releases toxic products that kill most bacteria and degrade them into fragments. However, some bacteria have strategies to escape the bactericidal mechanisms associated with phagocytosis and survive within host phagocytes.

## Interactions and regulation (reference wiring, genes placed by orthology)
- Key: -> activation, -| inhibition, => induced expression, =| repressed expression, --- binding, -+- dissociation, ..> indirect effect, -/- lost interaction, ... state change.
- the complex of 103515500 [DYNC1H]/103516015 [DYNC1I]/103509382 [DYNC1LI] + Rab7 --- the complex of 103512068 [TUBA] group (103512068 [TUBA], 103512367 [TUBA], 103513407 [TUBA], 103513788 [TUBA], 103513790 [TUBA], 103517515 [TUBA], 103517567 [TUBA]) + 103506000 [TUBB] group (103506000 [TUBB], 103508326 [TUBB], 103509741 [TUBB], 103509745 [TUBB], 103517423 [TUBB], 103523737 [TUBB])
- 103512068 [TUBA] group --- 103506000 [TUBB] group

## Genes
- 103515048: syntaxin-12-like [K13813]
- 103506086: actin, muscle isoform X1 [K05692]
- Syx18 (103516207): syntaxin-18 [K08492]
- Sec22 (103519392): vesicle-trafficking protein SEC22b-B [K08517]
- Pi3K59F (103520158): phosphatidylinositol 3-kinase catalytic subunit type 3 [K00914; EC 2.7.1.137]
- 103509025: hepatocyte growth factor-regulated tyrosine kinase substrate [K12182]
- 103507511: V-type proton ATPase catalytic subunit A [K02145; EC 7.1.2.2]
- Vha55 (103514746): V-type proton ATPase subunit B isoform X1 [K02147]
- 103517467: V-type proton ATPase subunit C [K02148]
- Vha36-1 (103507362): V-type proton ATPase subunit D [K02149]
- 103519629: V-type proton ATPase subunit D 1-like [K02149]
- 103515083: V-type proton ATPase subunit E-like [K02150]
- 103521624: V-type proton ATPase subunit E 1-like [K02150]
- 103523463: V-type proton ATPase subunit E-like [K02150]
- 103523464: V-type proton ATPase subunit E-like [K02150]
- 103509706: V-type proton ATPase subunit F-like [K02151]
- Vha14-1 (103510477): V-type proton ATPase subunit F isoform X1 [K02151]
- 103523452: V-type proton ATPase subunit F-like [K02151]
- 103505502: V-type proton ATPase subunit G-like [K02152]
- Vha13 (103515954): V-type proton ATPase subunit G [K02152]
- 103507365: V-type proton ATPase subunit e 2-like [K02153]
- 103520857: V-type proton ATPase subunit e 2-like isoform X1 [K02153]
- 103509452: V-type proton ATPase 116 kDa subunit a-like [K02154]
- 103512999: V-type proton ATPase 116 kDa subunit a [K02154]
- 103513148: V-type proton ATPase 116 kDa subunit a-like [K02154]
- 113467546: uncharacterized protein LOC113467546 [K02154]
- VhaSFD (103504881): V-type proton ATPase subunit H [K02144]
- 103511037: V-type proton ATPase 16 kDa proteolipid subunit-like [K02155]
- 103519484: V-type proton ATPase 16 kDa proteolipid subunit [K02155]
- 103519485: V-type proton ATPase 16 kDa proteolipid subunit-like [K02155]
- VhaPPA1-1 (103510957): V-type proton ATPase 21 kDa proteolipid subunit [K03661]
- 103522928: uncharacterized protein LOC103522928 [K03662]
- Rab7 (103513617): ras-related protein Rab-7a [K07897; EC 3.6.5.2]
- 103515500: LOW QUALITY PROTEIN: dynein heavy chain, cytoplasmic-like [K10413]
- 103516015: cytoplasmic dynein 1 intermediate chain 1 [K10415]
- 103509382: cytoplasmic dynein 1 light intermediate chain 1 [K10416]
- 103512068: tubulin alpha-1A chain-like [K07374]
- 103512367: tubulin alpha-1 chain-like [K07374]
- 103513407: tubulin alpha-4A chain-like [K07374]
- 103513788: tubulin alpha-1 chain [K07374]
- 103513790: tubulin alpha-1 chain-like [K07374]
- 103517515: tubulin alpha-1 chain-like [K07374]
- 103517567: tubulin alpha-1 chain [K07374]
- 103506000: tubulin beta chain-like [K07375]
- 103508326: tubulin beta chain-like [K07375]
- 103509741: tubulin beta chain-like [K07375]
- 103509745: tubulin beta-1 chain-like [K07375]
- 103517423: tubulin beta-1 chain [K07375]
- 103523737: tubulin beta chain-like [K07375]
- 103515933: LOW QUALITY PROTEIN: putative 1-phosphatidylinositol 3-phosphate 5-kinase [K00921; EC 2.7.1.150]
- 103524052: putative 1-phosphatidylinositol 3-phosphate 5-kinase [K00921; EC 2.7.1.150]
- 103524053: putative 1-phosphatidylinositol 3-phosphate 5-kinase [K00921; EC 2.7.1.150]
- 103519178: nitric oxide synthase, salivary gland-like [K13240; EC 1.14.13.39]
- Sec61alpha (103510285): protein transport protein Sec61 subunit alpha isoform X2 [K10956]
- 103507004: protein transport protein Sec61 subunit beta-like [K09481]
- 103507007: protein transport protein Sec61 subunit beta-like [K09481]
- 103519105: protein transport protein Sec61 gamma-1 subunit [K07342]
- 103507061: calreticulin [K08057]
- 103515288: LOW QUALITY PROTEIN: integrin beta-PS [K05719]
- Tsp (103507031): cartilage oligomeric matrix protein [K04659]
- 103512003: ras-related C3 botulinum toxin substrate 1 [K04392]
- Mtl (103520088): ras-related C3 botulinum toxin substrate 1 [K04392]
